A KEGG organism pathway
Organism: Mycolicibacterium brumae (Prokaryotes > Bacteria > Actinomycetota > Mycolicibacterium)
The steps and any description are KEGG's general ones. This genome's genes are matched to them by orthology.
Only part of this genome's gene assignments is listed here.

Reaction sequence 1
Step 1: Propanoyl-CoA => (S)-Methylmalonyl-CoA. ATP + Propanoyl-CoA + HCO3- <=> ADP + Orthophosphate + (S)-Methylmalonyl-CoA (R01859, EC 6.4.1.3). Catalysed by acetyl-CoA/propionyl-CoA/long-chain acyl-CoA carboxylase, biotin carboxylase, biotin carboxyl carrier protein: L2Z93_003026.
Step 2: (S)-Methylmalonyl-CoA <=> (R)-Methylmalonyl-CoA. (R)-Methylmalonyl-CoA <=> (S)-Methylmalonyl-CoA (R02765, EC 5.1.99.1). Catalysed by methylmalonyl-CoA/ethylmalonyl-CoA epimerase: mce (L2Z93_001024).
Step 3: (R)-Methylmalonyl-CoA <=> Succinyl-CoA (R00833, EC 5.4.99.2). Catalysed by methylmalonyl-CoA mutase: scpA (L2Z93_002110), mutA (L2Z93_002111).

Further reactions
Propanoyl-CoA <=> Propenoyl-CoA. Propanoyl-CoA + Oxygen <=> Propenoyl-CoA + Hydrogen peroxide (R12356, EC 1.3.3.6). Catalysed by acyl-CoA oxidase: L2Z93_001272.
Propenoyl-CoA <=> 3-Hydroxypropionyl-CoA. 3-Hydroxypropionyl-CoA <=> Propenoyl-CoA + H2O (R03045, EC 4.2.1.17). Catalysed by enoyl-CoA hydratase: L2Z93_000780, L2Z93_002572, L2Z93_002641; 3-hydroxyacyl-CoA dehydrogenase / enoyl-CoA hydratase / 3-hydroxybutyryl-CoA epimerase: L2Z93_000591.
3-Oxopropanoate => Acetyl-CoA. 3-Oxopropanoate + CoA + NAD+ <=> Acetyl-CoA + CO2 + NADH + H+ (R00705, EC 1.2.1.18, 1.2.1.27). Catalysed by malonate-semialdehyde dehydrogenase (acetylating) / methylmalonate-semialdehyde dehydrogenase: L2Z93_003199, L2Z93_003732.
3-Oxopropanoate => Acetyl-CoA. 3-Oxopropanoate + CoA + NADP+ <=> Acetyl-CoA + CO2 + NADPH + H+ (R00706, EC 1.2.1.18). Catalysed by malonate-semialdehyde dehydrogenase (acetylating) / methylmalonate-semialdehyde dehydrogenase: L2Z93_003199, L2Z93_003732.
(2S,3R)-3-Hydroxybutane-1,2,3-tricarboxylate <=> Succinate. (2S,3R)-3-Hydroxybutane-1,2,3-tricarboxylate <=> Pyruvate + Succinate (R00409, EC 4.1.3.30). Catalysed by isocitrate/methylisocitrate lyase: aceA (L2Z93_003409); methylisocitrate lyase: prpB (L2Z93_001199).
Propanoyl-CoA <=> Propionyladenylate. Propionyladenylate + CoA <=> AMP + Propanoyl-CoA (R00926, EC 6.2.1.1). Catalysed by acetyl-CoA synthetase: acs (L2Z93_000288).
Propionyladenylate <=> Propanoate. ATP + Propanoate <=> Diphosphate + Propionyladenylate (R01354, EC 6.2.1.1). Catalysed by acetyl-CoA synthetase: acs.
Propanoyl phosphate <=> Propanoyl-CoA. Propanoyl-CoA + Orthophosphate <=> Propanoyl phosphate + CoA (R00921, EC 2.3.1.8). Catalysed by phosphate acetyltransferase: pta (L2Z93_003488).
Thiamin diphosphate + 2-Oxobutanoate => 2-(alpha-Hydroxypropyl)thiamine diphosphate. 2-Oxobutanoate + Thiamin diphosphate <=> 2-(alpha-Hydroxypropyl)thiamine diphosphate + CO2 (R10996, EC 1.2.4.4). Catalysed by 2-oxoisovalerate dehydrogenase E1 component subunit alpha: pdhA (L2Z93_002575).
2-(alpha-Hydroxypropyl)thiamine diphosphate + Enzyme N6-(lipoyl)lysine <=> Enzyme N6-(S-propyldihydrolipoyl)lysine + Thiamin diphosphate (R10997, EC 1.2.4.4). Catalysed by 2-oxoisovalerate dehydrogenase E1 component subunit alpha: pdhA.
Enzyme N6-(dihydrolipoyl)lysine => Enzyme N6-(lipoyl)lysine. Enzyme N6-(dihydrolipoyl)lysine + NAD+ <=> Enzyme N6-(lipoyl)lysine + NADH + H+ (R07618, EC 1.8.1.4). Catalysed by dihydrolipoyl dehydrogenase: lpdA (L2Z93_003413).
Propanoate <=> Propanoyl phosphate. ATP + Propanoate <=> ADP + Propanoyl phosphate (R01353, EC 2.7.2.1). Catalysed by acetate kinase: L2Z93_003487.
beta-Alanine <=> 3-Oxopropanoate. beta-Alanine + 2-Oxoglutarate <=> 3-Oxopropanoate + L-Glutamate (R00908, EC 2.6.1.19). Catalysed by 4-aminobutyrate aminotransferase / (S)-3-amino-2-methylpropionate transaminase / 5-aminovalerate transaminase: gabT (L2Z93_000144), gabT (L2Z93_001582), gabT (L2Z93_002245).
Acetyl-CoA => Malonyl-CoA. ATP + Acetyl-CoA + HCO3- <=> ADP + Orthophosphate + Malonyl-CoA (R00742, EC 6.4.1.2). Catalysed by acetyl-CoA carboxylase biotin carboxyl carrier protein: L2Z93_002968; acetyl-CoA/propionyl-CoA/long-chain acyl-CoA carboxylase, biotin carboxylase, biotin carboxyl carrier protein: L2Z93_003026.
(S)-Methylmalonate semialdehyde => Propanoyl-CoA. (S)-Methylmalonate semialdehyde + CoA + NAD+ <=> Propanoyl-CoA + CO2 + NADH + H+ (R00935, EC 1.2.1.27). Catalysed by malonate-semialdehyde dehydrogenase (acetylating) / methylmalonate-semialdehyde dehydrogenase: L2Z93_003199, L2Z93_003732.
Succinate <=> Succinyl-CoA. ATP + Succinate + CoA <=> ADP + Orthophosphate + Succinyl-CoA (R00405, EC 6.2.1.5). Catalysed by succinyl-CoA synthetase alpha subunit: sucD (L2Z93_000670); succinyl-CoA synthetase beta subunit: sucC (L2Z93_000669).
2-Hydroxybutanoic acid <=> 2-Oxobutanoate. 2-Hydroxybutanoic acid + NAD+ <=> 2-Oxobutanoate + NADH + H+ (R01000, EC 1.1.1.27). Catalysed by L-lactate dehydrogenase: L2Z93_003656.

This pathway is Propanoate metabolism - Mycolicibacterium brumae.
KEGG pathway mbrm00640
Class: Metabolism > Carbohydrate metabolism

Modules complete in this genome
Methylcitrate cycle (M00982)
